Glycine and Serine Metabolism in Paenibacillus wynnii DSM 18334
Subsystem of EMBL GEMs Paenibacillus wynnii DSM 18334, a genome-scale metabolic model of Paenibacillus wynnii DSM 18334. It holds 9 reactions and 11 genes.
The model file names no subsystems; reactions are grouped by the subsystem or pathway that their identifiers have in BiGG, VMH, KEGG or MetaCyc, so a group may be only a fragment of its pathway.

- NADP+ + D-Serine <-> 2-Aminomalonate semialdehyde + H+ + NADPH in the cytosol. D-serine dehydrogenase, encoded by WP_036651960.1.
- NADP+ + L-Serine <-> 2-Aminomalonate semialdehyde + H+ + NADPH in the cytosol. L-serine dehydrogenase (EC 1.1.1.276), encoded by WP_036648981.1 or WP_036651960.1.
- 3-Phospho-D-glycerate + NAD+ -> 3-Phosphohydroxypyruvate + H+ + NADH in the cytosol. Phosphoglycerate dehydrogenase (EC 1.1.1.95), encoded by WP_036657251.1 or WP_084146812.1.
- 3-Phosphohydroxypyruvate + L-Glutamate -> 2-Oxoglutarate + O-Phospho-L-serine in the cytosol. Phosphoserine transaminase (EC 2.6.1.52), encoded by WP_084146577.1.
- H2O + O-Phospho-L-serine -> Phosphate + L-Serine in the cytosol. Phosphoserine phosphatase (L-serine) (EC 3.1.3.3), encoded by WP_036656939.1.
- L-Serine + 5,6,7,8-Tetrahydrofolate <-> Glycine + H2O + 5,10-Methylenetetrahydrofolate in the cytosol. Glycine hydroxymethyltransferase, reversible (EC 2.1.2.1), encoded by WP_036652542.1.
- Acetyl-CoA + Glycine <-> L-2-Amino-3-oxobutanoate + CoA in the cytosol. Glycine C-acetyltransferase (EC 2.3.1.37), encoded by WP_052088230.1.
- L-Serine -> Ammonium + Pyruvate in the cytosol. L-serine deaminase (EC 4.3.1.19), encoded by WP_036650703.1 and WP_036655494.1.
- NAD+ + L-Threonine -> L-2-Amino-3-oxobutanoate + H+ + NADH in the cytosol. L-threonine dehydrogenase (EC 1.1.1.103), encoded by WP_036649007.1.